Organism: Mus musculus (translated from human by orthology)

Regulation collected from pathway and interaction resources:
- Atm (Serine-protein kinase ATM) acts on [this gene product] [SPIKE; PMID 17525332]
- Binding partners, no direction known: Cyth2 [HINT, HPRD, SPIKE; PMID 16415858, 21307348, 17145710]

Target: Atp6v0a2
Identifier: P15920
Protein name: V-type proton ATPase 116 kDa subunit a 2